Phosphatidylethanolamine biosynthesis in Sphingomonas changbaiensis NBRC 104936

Class: Phospholipid metabolism. Proteins placed by automatic annotation (unreviewed entries).

Sub-pathway: phosphatidylethanolamine from CDP-diacylglycerol
Step 2 of 2: phosphatidylserine decarboxylase (EC 4.1.1.65). Genes: psd (SCH01S_16_00130, A0A0E9ML51)
  a 1,2-diacyl-sn-glycero-3-phospho-L-serine + H(+) = a 1,2-diacyl-sn-glycero-3-phosphoethanolamine + CO2 [RHEA:20828]
